Pectin degradation in Rhizocola hellebori

Class: Glycan metabolism. Proteins placed by automatic annotation (unreviewed entries).

Sub-pathway: 2-dehydro-3-deoxy-D-gluconate from pectin
Step 1 of 5: pectinesterase (EC 3.1.1.11). Genes: Rhe02_07720 (A0A8J3Q3S5), Rhe02_11890 (A0A8J3Q434), Rhe02_10190 (A0A8J3VE37)
  [(1->4)-alpha-D-galacturonosyl methyl ester](n) + n H2O = [(1->4)-alpha-D-galacturonosyl](n) + n methanol + n H(+) [RHEA:22380]
